RNA processing > organelle machinery > RNA modification > C-to-U RNA editing > PPR-type RNA editing factor activities > RNA editing factor (MEF8-group)
Erigeron canadensis, MapMan bin assignment (PLAZA 5.0)

Identifier: 16.11.3.3.4.6
Parent bin: RNA processing > organelle machinery > RNA modification > C-to-U RNA editing > PPR-type RNA editing factor activities

Genes assigned to this bin (2):
- ECA246G4048
- ECA248G0610
